Organism: Saccharum spontaneum
Source: MapMan bin assignment (PLAZA 5.0)

Genes assigned to this bin (2):
- Sspon.03G0018380-1A
- Sspon.03G0018380-1P

MapMan bin: DNA damage response > DNA damage sensing and signalling > DNA double-strand break response kinase (ATM)
Identifier: 14.1.1
Parent bin: DNA damage response > DNA damage sensing and signalling
